# Photosynthesis > photorespiration

Organism: Beta vulgaris
Source: MapMan bin assignment (PLAZA 5.0)

Photosynthesis > photorespiration > phosphoglycolate phosphatase (2):
EL10Ac8g20274, EL10Ac4g10020

Photosynthesis > photorespiration > glycolate oxidase (2):
EL10Ac8g19656 EL10Ac4g08507

Photosynthesis > photorespiration > aminotransferase activities (2):
EL10Ac4g10172, EL10Ac6g13790

Photosynthesis > photorespiration > glycine decarboxylase complex (5):
EL10Ac2g03886 EL10Ac5g12162 EL10Ac6g15683 EL10Ac2g04891 EL10Ac3g06287

Photosynthesis > photorespiration > serine hydroxymethyltransferase (SHM) (5):
EL10Ac6g14068, EL10Ac3g07453, EL10Ac6g13310, EL10Ac1g00464, EL10Ac2g03923

Photosynthesis > photorespiration > hydroxypyruvate reductase activities (4):
EL10Ac1g00943, EL10Ac5g12682, EL10Ac9g21375, EL10Ac9g22026

Photosynthesis > photorespiration > glycerate kinase (1):
EL10Ac9g21974

Photosynthesis > photorespiration > glycerate:glycolate transporter (1):
EL10Ac5g11981

Identifier: 1.3
Parent bin: Photosynthesis
Child terms with annotated genes: Photosynthesis > photorespiration > phosphoglycolate phosphatase (2); Photosynthesis > photorespiration > glycolate oxidase (2); Photosynthesis > photorespiration > aminotransferase activities (2); Photosynthesis > photorespiration > glycine decarboxylase complex (5); Photosynthesis > photorespiration > serine hydroxymethyltransferase (SHM) (5); Photosynthesis > photorespiration > hydroxypyruvate reductase activities (4); Photosynthesis > photorespiration > glycerate kinase (1); Photosynthesis > photorespiration > glycerate:glycolate transporter (1)
